Ectoine biosynthesis in Pacificispira spongiicola

Class: Amine and polyamine biosynthesis. Proteins placed by automatic annotation (unreviewed entries).

Sub-pathway: L-ectoine from L-aspartate 4-semialdehyde
Step 1 of 3: diaminobutyrate--2-oxoglutarate transaminase (EC 2.6.1.76). Genes: ectB (HH303_02210, A0A7Y0DX81)
  L-2,4-diaminobutanoate + 2-oxoglutarate = L-aspartate 4-semialdehyde + L-glutamate [RHEA:11160]
Step 2 of 3: diaminobutyrate acetyltransferase (EC 2.3.1.178). Genes: ectA (HH303_02215, A0A7Y0DXA5)
  L-2,4-diaminobutanoate + acetyl-CoA = (2S)-4-acetamido-2-aminobutanoate + CoA + H(+) [RHEA:16901]
Step 3 of 3: ectoine synthase (EC 4.2.1.108). Genes: ectC (HH303_02205, A0A7Y0DX76)
  (2S)-4-acetamido-2-aminobutanoate = L-ectoine + H2O [RHEA:17281]
